Organism: Pseudomonas xionganensis. Proteins placed by automatic annotation (unreviewed entries).

Member: mannuronan 5-epimerase (EC 5.1.3.37). Genes: GJV18_15090 (A0A6I4KW53)
  [(1->4)-beta-D-mannuronosyl](n) = [alginate](n) [RHEA:45572]

Pathway: alginate biosynthesis (glycan biosynthesis) in Pseudomonas xionganensis.
